Organism: Solanum tuberosum
Source: MapMan bin assignment (Mercator4 v7, UniTato)

Genes assigned to this bin (3):
- Soltu.DM.01G028210
- Soltu.DM.06G018430
- Soltu.DM.10G026940

MapMan bin: Solute transport > porin-mediated transport > outer membrane porin *(OEP40)
Identifier: 24.4.6
Parent bin: Solute transport > porin-mediated transport
